superpathway of chorismate metabolism in Aliivibrio finisterrensis
Subsystem of Aliivibrio_finisterrensis_MAG_01_testmultiplegenomes (TheMEMOLab/SalmonMicrobialGenomeAtlas_SMGA), a genome-scale metabolic model of Aliivibrio finisterrensis. It holds 3 reactions and 2 genes.
The model file names no subsystems; reactions are grouped by the subsystem or pathway that their identifiers have in BiGG, VMH, KEGG or MetaCyc, so a group may be only a fragment of its pathway.

- 1,4-Dihydroxy-2-naphthoate + All-trans-Octaprenyl diphosphate → CO2 + Diphosphate + 2-Demethylmenaquinol 8 in the cytosol. 1 4 dihydroxy 2 naphthoate octaprenyltransferase (EC 2.5.1.74), encoded by Aliivibrio_finisterrensis_MAG_01__testmultiplegenomes.RAST.CDS.865.
- S-Adenosyl-L-methionine + 2-Demethylmenaquinol 8 ⇌ H+ + S-Adenosyl-L-homocysteine + Menaquinol 8 in the cytosol. ADOMET DMK METHYLTRANSFER RXNc (EC 2.1.1.163), encoded by Aliivibrio_finisterrensis_MAG_01__testmultiplegenomes.RAST.CDS.529.
- S-Adenosyl-L-methionine + 2-Octaprenyl-6-methoxy-1,4-benzoquinol ⇌ H+ + S-Adenosyl-L-homocysteine + 2-Octaprenyl-3-methyl-6-methoxy- 1,4-benzoquinol in the cytosol. 2 OCTAPRENYL METHOXY BENZOQ METH RXNc (EC 2.1.1.201), encoded by Aliivibrio_finisterrensis_MAG_01__testmultiplegenomes.RAST.CDS.529.

Genes: Aliivibrio_finisterrensis_MAG_01__testmultiplegenomes.RAST.CDS.529, Aliivibrio_finisterrensis_MAG_01__testmultiplegenomes.RAST.CDS.865